Organism: Paenibacillus piri. Proteins placed by automatic annotation (unreviewed entries).

Sub-pathway: S-adenosylmethioninamine from S-adenosyl-L-methionine
Step 1 of 1: adenosylmethionine decarboxylase (EC 4.1.1.50). Genes: speH (E1757_13495, A0A4R5KRK5)
  S-adenosyl-L-methionine + H(+) = S-adenosyl 3-(methylsulfanyl)propylamine + CO2 [RHEA:15981]

Pathway: S-adenosylmethioninamine biosynthesis (amine and polyamine biosynthesis) in Paenibacillus piri.
